Protein homeostasis > autophagy > phagophore expansion > ATG8-binding cargo receptor activities > cargo receptor protein (NBR1)
Amborella trichopoda, MapMan bin assignment (PLAZA 5.0)

Identifier: 19.3.3.1.2
Parent bin: Protein homeostasis > autophagy > phagophore expansion > ATG8-binding cargo receptor activities

Genes assigned to this bin (1):
- ATR0824G119
